# Cell cycle organisation > mitosis and meiosis > meiotic recombination > meiotic initiation > chromosome axis protein (ASY4)

Organism: Utricularia gibba
Source: MapMan bin assignment (PLAZA 5.0)

Genes assigned to this bin (1):
- unitig_22.g6229

Identifier: 13.3.5.1.6
Parent bin: Cell cycle organisation > mitosis and meiosis > meiotic recombination > meiotic initiation
